Organism: Aegilops tauschii
Source: MapMan bin assignment (PLAZA 5.0)

Scaffolding subunit TFB3 (1):
AET7Gv20334400

Cyclin subunit (1):
AET4Gv20139500

Cyclin-dependent subunit (1):
AET1Gv20597000

MapMan bin: DNA damage response > nucleotide excision repair (NER) > multi-functional TFIIh complex > CAK kinase module
Identifier: 14.6.3.1
Parent bin: DNA damage response > nucleotide excision repair (NER) > multi-functional TFIIh complex
Child terms with annotated genes: DNA damage response > nucleotide excision repair (NER) > multi-functional TFIIh complex > CAK kinase module > scaffolding subunit TFB3 (1); DNA damage response > nucleotide excision repair (NER) > multi-functional TFIIh complex > CAK kinase module > cyclin subunit (1); DNA damage response > nucleotide excision repair (NER) > multi-functional TFIIh complex > CAK kinase module > cyclin-dependent kinase subunit (1)
